A KEGG organism pathway
Organism: Myxococcus virescens (Prokaryotes > Bacteria > Myxococcota > Myxococcus)
The steps and any description are KEGG's general ones. This genome's genes are matched to them by orthology.
Only part of this genome's gene assignments is listed here.

Reaction sequence 1 (genes listed for only part of it)
1) D-Ribulose 5-phosphate <=> D-Arabinose 5-phosphate. Reaction R01530.
2) D-Arabinose 5-phosphate => 3-Deoxy-D-manno-octulosonate 8-phosphate. 3-Deoxy-D-manno-octulosonate 8-phosphate + Orthophosphate <=> Phosphoenolpyruvate + D-Arabinose 5-phosphate + H2O (R03254, EC 2.5.1.55). Catalysed by 2-dehydro-3-deoxyphosphooctonate aldolase (KDO 8-P synthase): kdsA (ACN6A1_31225).
3) 3-Deoxy-D-manno-octulosonate 8-phosphate => 3-Deoxy-D-manno-octulosonate. Reaction R03350.
4) 3-Deoxy-D-manno-octulosonate => CMP-3-deoxy-D-manno-octulosonate. CTP + 3-Deoxy-D-manno-octulosonate <=> Diphosphate + CMP-3-deoxy-D-manno-octulosonate (R03351, EC 2.7.7.38). Catalysed by 3-deoxy-manno-octulosonate cytidylyltransferase (CMP-KDO synthetase): kdsB (ACN6A1_31195).

Further reactions
  D-glycero-beta-D-manno-Heptose 1-phosphate => ADP-D-glycero-beta-D-manno-heptose. ATP + D-glycero-beta-D-manno-Heptose 1-phosphate <=> Diphosphate + ADP-D-glycero-beta-D-manno-heptose (R05644, EC 2.7.7.70). Catalysed by D-glycero-beta-D-manno-heptose 1-phosphate adenylyltransferase: ACN6A1_13080.
  dTDP-4-oxo-6-deoxy-D-glucose <=> dTDP-4-dehydro-beta-L-rhamnose (R06514, EC 5.1.3.13). Catalysed by dTDP-4-dehydrorhamnose 3,5-epimerase: rfbC (ACN6A1_13580).
  GDP-mannose => GDP-4-dehydro-6-deoxy-D-mannose. GDP-mannose <=> GDP-4-dehydro-6-deoxy-D-mannose + H2O (R00888, EC 4.2.1.47). Catalysed by GDPmannose 4,6-dehydratase: gmd (ACN6A1_10080).
  UDP-N-acetyl-alpha-D-glucosamine <=> UDP-N-acetyl-D-mannosamine (R00420, EC 5.1.3.14). Catalysed by UDP-N-acetylglucosamine 2-epimerase (non-hydrolysing): wecB (ACN6A1_31190).
  D-Mannose 1-phosphate <=> GDP-mannose. GTP + D-Mannose 1-phosphate <=> Diphosphate + GDP-mannose (R00885, EC 2.7.7.13). Catalysed by mannose-1-phosphate guanylyltransferase: ACN6A1_25965; mannose-1-phosphate guanylyltransferase: ACN6A1_04110.
  D-Glucose 1-phosphate <=> UDP-glucose. UTP + D-Glucose 1-phosphate <=> Diphosphate + UDP-glucose (R00289, EC 2.7.7.9). Catalysed by UTP--glucose-1-phosphate uridylyltransferase: galU (ACN6A1_29795).
  N-Acetyl-alpha-D-glucosamine 1-phosphate => UDP-N-acetyl-alpha-D-glucosamine. UTP + N-Acetyl-alpha-D-glucosamine 1-phosphate <=> Diphosphate + UDP-N-acetyl-alpha-D-glucosamine (R00416, EC 2.7.7.23). Catalysed by bifunctional UDP-N-acetylglucosamine pyrophosphorylase / glucosamine-1-phosphate N-acetyltransferase: glmU (ACN6A1_29990).

This pathway is O-Antigen nucleotide sugar biosynthesis - Myxococcus virescens.
KEGG pathway mvh00541
Class: Metabolism > Glycan biosynthesis and metabolism

Modules complete in this genome
  CMP-KDO biosynthesis, ribulose-5P => CMP-KDO (M00063)
  dTDP-L-Rha biosynthesis, Glc-1P => dTDP-L-Rha (M00793)
  GDP-D-Rha biosynthesis, GDP-Man => GDP-D-Rha (M01018)
